Organism: Lotus japonicus
Source: MapMan bin assignment (PLAZA 5.0)

Genes assigned to this bin (35):
Lj1g0006166, Lj1g0009505, Lj1g0013409, Lj1g0014304, Lj1g0014368, Lj1g0014950, Lj1g0017804, Lj1g0024995, Lj2g0015047, Lj2g0018082, Lj2g0026243, Lj3g0001095, Lj3g0005112, Lj3g0017714, Lj3g0019981, Lj3g0020738, Lj3g0023731, Lj3g0025903, Lj3g0026909, Lj4g0015399, Lj4g0021260, Lj4g0025263, Lj5g0005137, Lj5g0005263, Lj5g0005979,
Lj5g0006808, Lj6g0007349, Lj6g0008569, Lj6g0013100, Lj6g0014243, Lj6g0014711, Lj6g0019000, Lj6g0026006, LjContig00049g0009920, LjContig00081g0022185

MapMan bin: Protein modification > phosphorylation > TKL protein kinase superfamily > protein kinase (LRR-XI)
Identifier: 18.4.1.11
Parent bin: Protein modification > phosphorylation > TKL protein kinase superfamily
